A KEGG organism pathway
Organism: Pontibacillus sp. HMF3514 (Prokaryotes > Bacteria > Bacilli > Pontibacillus)
Projected from a reference pathway through KEGG orthologs, so not all of it need apply to this organism.

## Genes
- GS400_09835: undecaprenyl/decaprenyl-phosphate alpha-N-acetylglucosaminyl 1-phosphate transferase [K02851; EC 2.7.8.33, 2.7.8.35]
- GS400_17015: undecaprenyl/decaprenyl-phosphate alpha-N-acetylglucosaminyl 1-phosphate transferase [K02851; EC 2.7.8.33, 2.7.8.35]
- cysE (GS400_00680): serine O-acetyltransferase [K00640; EC 2.3.1.30]

Name of this pathway: Exopolysaccharide biosynthesis - Pontibacillus sp. HMF3514
KEGG pathway pof00543
Class: Metabolism > Glycan biosynthesis and metabolism
